Organism: Seonamhaeicola marinus. Proteins placed by automatic annotation (unreviewed entries).

Sub-pathway: N(2)-acetyl-L-ornithine from L-glutamate
Step 2 of 4: acetylglutamate kinase (EC 2.7.2.8). Genes: argB (FUA24_15920, A0A5D0HTV6)
  N-acetyl-L-glutamate + ATP = N-acetyl-L-glutamyl 5-phosphate + ADP [RHEA:14629]
Step 3 of 4: N-acetyl-gamma-glutamyl-phosphate reductase (EC 1.2.1.38). Genes: argC (FUA24_15880, A0A5D0HXB2)
  N-acetyl-L-glutamate 5-semialdehyde + phosphate + NADP(+) = N-acetyl-L-glutamyl 5-phosphate + NADPH + H(+) [RHEA:21588]

Sub-pathway: carbamoyl phosphate from bicarbonate
Step 1 of 1: carbamoyl-phosphate synthase (glutamine-hydrolyzing) (EC 6.3.5.5). Genes: carA (FUA24_07285, A0A5D0INP6)
  hydrogencarbonate + L-glutamine + 2 ATP + H2O = carbamoyl phosphate + L-glutamate + 2 ADP + phosphate + 2 H(+) [RHEA:18633]
  L-glutamine + H2O = L-glutamate + NH4(+) [RHEA:15889]

Sub-pathway: L-arginine from L-ornithine and carbamoyl phosphate
Step 3 of 3: argininosuccinate lyase (EC 4.3.2.1). Genes: argH (FUA24_15930, A0A5D0HU20)
  2-(N(omega)-L-arginino)succinate = fumarate + L-arginine [RHEA:24020]

Not placed at a step:
Member: N-succinylornithine carbamoyltransferase (EC 2.1.3.11). Genes: argF' (FUA24_15915, A0A5D0HTS3)
  N(2)-succinyl-L-ornithine + carbamoyl phosphate = N(2)-succinyl-L-citrulline + phosphate + H(+) [RHEA:25884]
Other members. Genes: FUA24_15875 (A0A5D0HU10)

Pathway: L-arginine biosynthesis (amino-acid biosynthesis) in Seonamhaeicola marinus.
